Organism: Fregata magnificens. Proteins placed by automatic annotation (unreviewed entries).

Sub-pathway: serotonin from L-tryptophan
Step 1 of 2: tryptophan 5-monooxygenase (EC 1.14.16.4). Genes: Tph2 (FREMAG_R11696, A0A850W0X8), Tph1 (FREMAG_R06129, A0A850WKA2)
  (6R)-L-erythro-5,6,7,8-tetrahydrobiopterin + L-tryptophan + O2 = 5-hydroxy-L-tryptophan + (4aS,6R)-4a-hydroxy-L-erythro-5,6,7,8-tetrahydrobiopterin [RHEA:16709]

Pathway: serotonin biosynthesis (aromatic compound metabolism) in Fregata magnificens.
